Organism: Methylobacterium nonmethylotrophicum. Proteins placed by automatic annotation (unreviewed entries).

Sub-pathway: UDP from UMP (UMPK route)
Step 1 of 1: UMP kinase (EC 2.7.4.22). Genes: pyrH (EU555_12220, A0A4Z0NQI4)
  UMP + ATP = UDP + ADP [RHEA:24400]

Sub-pathway: CTP from UDP
Step 2 of 2: CTP synthase (glutamine hydrolyzing) (EC 6.3.4.2). Genes: pyrG (EU555_07180, A0A4Z0NSZ1)
  UTP + L-glutamine + ATP + H2O = CTP + L-glutamate + ADP + phosphate + 2 H(+) [RHEA:26426]
  UTP + NH4(+) + ATP = CTP + ADP + phosphate + 2 H(+) [RHEA:16597]
  L-glutamine + H2O = L-glutamate + NH4(+) [RHEA:15889]

Pathway: CTP biosynthesis via de novo pathway (pyrimidine metabolism) in Methylobacterium nonmethylotrophicum.
